Glycerophospholipid metabolism in Actinopolymorpha singaporensis DSM 22024
Subsystem of EMBL GEMs Actinopolymorpha singaporensis DSM 22024, a genome-scale metabolic model of Actinopolymorpha singaporensis DSM 22024. It holds 57 reactions and 16 genes.
The model file names no subsystems; reactions are grouped by the subsystem or pathway that their identifiers have in BiGG, VMH, KEGG or MetaCyc, so a group may be only a fragment of its pathway.

- 2-Acyl-sn-glycero-3-phosphoethanolamine (n-C12:0) + ATP + Dodecanoate (n-C12:0) -> AMP + Phosphatidylethanolamine (didodecanoyl, n-C12:0) + Diphosphate in the cytosol. 2-acyl-glycerophospho-ethanolamine acyltransferase (n-C12:0), encoded by WP_092655821.1.
- 2-Acyl-sn-glycero-3-phosphoethanolamine (n-C14:0) + ATP + Tetradecanoate (n-C14:0) -> AMP + Phosphatidylethanolamine (ditetradecanoyl, n-C14:0) + Diphosphate in the cytosol. 2-acyl-glycerophospho-ethanolamine acyltransferase (n-C14:0), encoded by WP_092655821.1.
- 2-Acyl-sn-glycero-3-phosphoethanolamine (n-C14:1) + ATP + Tetradecenoate (n-C14:1) -> AMP + Phosphatidylethanolamine (ditetradec-7-enoyl, n-C14:1) + Diphosphate in the cytosol. 2-acyl-glycerophospho-ethanolamine acyltransferase (n-C14:1), encoded by WP_092655821.1.
- 2-Acyl-sn-glycero-3-phosphoethanolamine (n-C16:1) + ATP + Hexadecenoate (n-C16:1) -> AMP + Phosphatidylethanolamine (dihexadec-9enoyl, n-C16:1) + Diphosphate in the cytosol. 2-acyl-glycerophospho-ethanolamine acyltransferase (n-C16:1), encoded by WP_092655821.1.
- 2-Acyl-sn-glycero-3-phosphoethanolamine (n-C18:1) + ATP + Octadecenoate (n-C18:1) -> AMP + Phosphatidylethanolamine (dioctadec-11-enoyl, n-C18:1) + Diphosphate in the cytosol. 2-acyl-glycerophospho-ethanolamine acyltransferase (n-C18:1), encoded by WP_092655821.1.
- 2-Acyl-sn-glycero-3-phosphoglycerol (n-C12:0) + ATP + Dodecanoate (n-C12:0) -> AMP + Phosphatidylglycerol (didodecanoyl, n-C12:0) + Diphosphate in the cytosol. 2-acyl-glycerophospho-glycerol acyltransferase (n-C12:0), encoded by WP_092655821.1.
- 2-Acyl-sn-glycero-3-phosphoglycerol (n-C14:0) + ATP + Tetradecanoate (n-C14:0) -> AMP + Phosphatidylglycerol (ditetradecanoyl, n-C14:0) + Diphosphate in the cytosol. 2-acyl-glycerophospho-glycerol acyltransferase (n-C14:0), encoded by WP_092655821.1.
- 2-Acyl-sn-glycero-3-phosphoglycerol (n-C14:1) + ATP + Tetradecenoate (n-C14:1) -> AMP + Phosphatidylglycerol (ditetradec-7-enoyl, n-C14:1) + Diphosphate in the cytosol. 2-acyl-glycerophospho-glycerol acyltransferase (n-C14:1), encoded by WP_092655821.1.
- 2-Acyl-sn-glycero-3-phosphoglycerol (n-C16:1) + ATP + Hexadecenoate (n-C16:1) -> AMP + Phosphatidylglycerol (dihexadec-9-enoyl, n-C16:1) + Diphosphate in the cytosol. 2-acyl-glycerophospho-glycerol acyltransferase (n-C16:1), encoded by WP_092655821.1.
- 2-Acyl-sn-glycero-3-phosphoglycerol (n-C18:1) + ATP + Octadecenoate (n-C18:1) -> AMP + Phosphatidylglycerol (dioctadec-11-enoyl, n-C18:1) + Diphosphate in the cytosol. 2-acyl-glycerophospho-glycerol acyltransferase (n-C18:1), encoded by WP_092655821.1.
- H+ + Octadecanoyl-ACP (n-C18:0ACP) + Phosphate -> Acyl carrier protein + Octadecanoyl-phosphate (n-C18:0) in the cytosol. Acyl-(acyl carrier protein):phosphate acyltransferase (C18:0), no gene assigned.
- H2O + Octadecanoyl-phosphate (n-C18:0) -> 2 H+ + Octadecanoate (n-C18:0) + Phosphate in the cytosol. Acylphosphatase (C18:0), encoded by WP_092655561.1.
- 2-Acyl-sn-glycero-3-phosphoethanolamine (n-C18:0) + ATP + Octadecanoate (n-C18:0) -> AMP + Phosphatidylethanolamine (dioctadecanoyl, n-C18:0) + Diphosphate in the cytosol. 2-acyl-glycerophospho-ethanolamine acyltransferase (n-C18:0) (EC 2.3.1.40), encoded by WP_092655821.1.
- 2-Acyl-sn-glycero-3-phosphoglycerol (n-C18:0) + ATP + Octadecanoate (n-C18:0) -> AMP + Phosphatidylglycerol (dioctadecanoyl, n-C18:0) + Diphosphate in the cytosol. 2-acyl-glycerophospho-glycerol acyltransferase (n-C18:0), encoded by WP_092655821.1.
- Acetol + H+ + Nicotinamide adenine dinucleotide - reduced -> (R)-Propane-1,2-diol + Nicotinamide adenine dinucleotide in the cytosol. Aldose reductase (acetol), no gene assigned.
- Sn-Glycero-3-phosphoethanolamine + H2O -> Ethanolamine + Glycerol 3-phosphate + H+ in the cytosol. Glycerophosphodiester phosphodiesterase (Glycerophosphoethanolamine) (EC 3.1.4.46), encoded by WP_092652696.1 or WP_092653744.1 or WP_092655644.1 or WP_092655765.1.
- Glycerol 3-phosphate + Palmitoyl-ACP (n-C16:0ACP) -> 1-hexadecanoyl-sn-glycerol 3-phosphate + Acyl carrier protein in the cytosol. Glycerol-3-phosphate acyltransferase (C16:0) (EC 2.3.1.15), no gene assigned.
- 1-hexadecanoyl-sn-glycerol 3-phosphate + Palmitoyl-ACP (n-C16:0ACP) -> Acyl carrier protein + 1,2-dihexadecanoyl-sn-glycerol 3-phosphate in the cytosol. 1-hexadecanoyl-sn-glycerol 3-phosphate O-acyltransferase (n-C16:0) (EC 2.3.1.51), encoded by WP_092652377.1 or WP_092652740.1 or WP_092655875.1.
- CTP + H+ + 1,2-dihexadecanoyl-sn-glycerol 3-phosphate -> CDP-1,2-dihexadecanoylglycerol + Diphosphate in the cytosol. CDP-diacylglycerol synthetase (n-C16:0) (EC 2.7.7.41), encoded by WP_092658287.1.
- CDP-1,2-dihexadecanoylglycerol + Myo-Inositol -> CMP + H+ + Phosphatidyl 1D myo inositol in the cytosol. CDPPT160, encoded by WP_092655176.1.
- CDP-1,2-dihexadecanoylglycerol + Glycerol 3-phosphate -> CMP + H+ + Phosphatidylglycerophosphate (dihexadecanoyl, n-C16:0) in the cytosol. Phosphatidylglycerol synthase (n-C16:0) (EC 2.7.8.5), encoded by WP_092655760.1 or WP_092658253.1.
- H2O + 1,2-dihexadecanoyl-sn-glycerol 3-phosphate -> 1,2-Diacyl-sn-glycerol (dihexadecanoyl, n-C16:0) + Phosphate in the cytosol. Phosphatidate phosphatase (n-C16:0) (EC 3.1.3.4), encoded by WP_092650591.1.
- 1,2-Diacyl-sn-glycerol (dihexadecanoyl, n-C16:0) + ATP -> ADP + H+ + 1,2-dihexadecanoyl-sn-glycerol 3-phosphate in the cytosol. Diacylglycerol kinase (n-C16:0) (EC 2.7.1.107), no gene assigned.
- Glycerol 3-phosphate + Cis-hexadec-9-enoyl-[acyl-carrier protein] (n-C16:1) -> 1-hexadec-9-enoyl-sn-glycerol 3-phosphate + Acyl carrier protein in the cytosol. Glycerol-3-phosphate acyltransferase (C16:1) (EC 2.3.1.15), no gene assigned.
- 1-hexadec-9-enoyl-sn-glycerol 3-phosphate + Cis-hexadec-9-enoyl-[acyl-carrier protein] (n-C16:1) -> Acyl carrier protein + 1,2-dihexadec-9-enoyl-sn-glycerol 3-phosphate in the cytosol. 1-hexadec-7-enoyl-sn-glycerol 3-phosphate O-acyltransferase (n-C16:1) (EC 2.3.1.51), encoded by WP_092652740.1.
- Glycerol 3-phosphate + Octadecanoyl-ACP (n-C18:0ACP) -> 1-octadecanoyl-sn-glycerol 3-phosphate + Acyl carrier protein in the cytosol. Glycerol-3-phosphate acyltransferase (C18:0) (EC 2.3.1.15), no gene assigned.
- 1-octadecanoyl-sn-glycerol 3-phosphate + Octadecanoyl-ACP (n-C18:0ACP) -> Acyl carrier protein + 1,2-dioctadecanoyl-sn-glycerol 3-phosphate in the cytosol. 1-octadecanoyl-sn-glycerol 3-phosphate O-acyltransferase (n-C18:0) (EC 2.3.1.51), encoded by WP_092652740.1.
- Glycerol 3-phosphate + Cis-octadec-11-enoyl-[acyl-carrier protein] (n-C18:1) -> 1-octadec-11-enoyl-sn-glycerol 3-phosphate + Acyl carrier protein in the cytosol. Glycerol-3-phosphate acyltransferase (C18:1) (EC 2.3.1.15), no gene assigned.
- 1-octadec-11-enoyl-sn-glycerol 3-phosphate + Cis-octadec-11-enoyl-[acyl-carrier protein] (n-C18:1) -> Acyl carrier protein + 1,2-dioctadec-11-enoyl-sn-glycerol 3-phosphate in the cytosol. 1-octadec-7-enoyl-sn-glycerol 3-phosphate O-acyltransferase (n-C18:1) (EC 2.3.1.51), encoded by WP_092652740.1.
- Glycerol 3-phosphate + Nicotinamide adenine dinucleotide <-> Dihydroxyacetone phosphate + H+ + Nicotinamide adenine dinucleotide - reduced in the cytosol. Glycerol-3-phosphate dehydrogenase (NAD) (EC 1.1.1.94), encoded by WP_092656083.1 or WP_092656221.1.
- Sn-Glycero-3-phospho-1-inositol + H2O -> Glycerol 3-phosphate + H+ + Myo-Inositol in the cytosol. Glycerophosphodiester phosphodiesterase (Glycerophosphoinositol) (EC 3.1.4.44), encoded by WP_092652696.1 or WP_092653744.1 or WP_092655765.1.
- 2-Acyl-sn-glycero-3-phosphoglycerol (n-C16:0) + H2O -> Glycerophosphoglycerol + H+ + Hexadecanoate (n-C16:0) in the cytosol. Lysophospholipase L2 (2-acylglycerophosphoglycerol, n-C16:0), no gene assigned.
- Glycerophosphoglycerol + H2O -> Glycerol + Glycerol 3-phosphate + H+ in the cytosol. Glycerophosphodiester phosphodiesterase (Glycerophosphoglycerol) (EC 3.1.4.46), encoded by WP_092652696.1 or WP_092653744.1 or WP_092655765.1.
- 2-Acyl-sn-glycero-3-phosphoethanolamine (n-C16:0) + ATP + Hexadecanoate (n-C16:0) -> AMP + Phosphatidylethanolamine (dihexadecanoyl, n-C16:0) + Diphosphate in the cytosol. 2-acyl-glycerophospho-ethanolamine acyltransferase (n-C16:0) (EC 2.3.1.40), encoded by WP_092655821.1.
- 2-Acyl-sn-glycero-3-phosphoglycerol (n-C16:0) + ATP + Hexadecanoate (n-C16:0) -> AMP + Phosphatidylglycerol (dihexadecanoyl, n-C16:0) + Diphosphate in the cytosol. 2-acyl-glycerophospho-glycerol acyltransferase (n-C16:0), encoded by WP_092655821.1.
- H2O + 1,2-dihexadecanoyl-sn-glycerol 3-phosphate -> 1,2-Diacyl-sn-glycerol (dihexadecanoyl, n-C16:0) + Phosphate in the periplasm. Phosphatidate phosphatase (periplasmic, n-C16:0) (EC 3.1.3.4), no gene assigned.
- H2O + Phosphatidylglycerophosphate (dihexadecanoyl, n-C16:0) -> Phosphatidylglycerol (dihexadecanoyl, n-C16:0) + Phosphate in the periplasm. Phosphatidylglycerol phosphate phosphatase (periplasm, n-C16:0) (EC 3.1.3.27), no gene assigned.
- H2O + Phosphatidylglycerol (dihexadecanoyl, n-C16:0) -> 2-Acyl-sn-glycero-3-phosphoglycerol (n-C16:0) + H+ + Hexadecanoate (n-C16:0) in the periplasm. Phospholipase A1 (phosphatidylglycerol, n-C16:0) (periplasm), no gene assigned.
- H2O + Phosphatidylethanolamine (didodecanoyl, n-C12:0) -> 2-Acyl-sn-glycero-3-phosphoethanolamine (n-C12:0) + Dodecanoate (n-C12:0) + H+ in the periplasm. Phospholipase A1 (phosphatidylethanolamine, n-C12:0) (periplasm), no gene assigned.
- H2O + Phosphatidylethanolamine (ditetradecanoyl, n-C14:0) -> 2-Acyl-sn-glycero-3-phosphoethanolamine (n-C14:0) + H+ + Tetradecanoate (n-C14:0) in the periplasm. Phospholipase A1 (phosphatidylethanolamine, n-C14:0) (periplasm), no gene assigned.
- H2O + Phosphatidylethanolamine (ditetradec-7-enoyl, n-C14:1) -> 2-Acyl-sn-glycero-3-phosphoethanolamine (n-C14:1) + H+ + Tetradecenoate (n-C14:1) in the periplasm. Phospholipase A1 (phosphatidylethanolamine, n-C14:1) (periplasm), no gene assigned.
- H2O + Phosphatidylethanolamine (dihexadecanoyl, n-C16:0) -> 2-Acyl-sn-glycero-3-phosphoethanolamine (n-C16:0) + H+ + Hexadecanoate (n-C16:0) in the periplasm. Phospholipase A1 (phosphatidylethanolamine, n-C16:0) (periplasm) (EC 3.1.1.32), no gene assigned.
- H2O + Phosphatidylethanolamine (dihexadec-9enoyl, n-C16:1) -> 2-Acyl-sn-glycero-3-phosphoethanolamine (n-C16:1) + H+ + Hexadecenoate (n-C16:1) in the periplasm. Phospholipase A1 (phosphatidylethanolamine, n-C16:1) (periplasm), no gene assigned.
- H2O + Phosphatidylethanolamine (dioctadecanoyl, n-C18:0) -> 2-Acyl-sn-glycero-3-phosphoethanolamine (n-C18:0) + H+ + Octadecanoate (n-C18:0) in the periplasm. Phospholipase A1 (phosphatidylethanolamine, n-C18:0) (periplasm) (EC 3.1.1.32), no gene assigned.
- H2O + Phosphatidylethanolamine (dioctadec-11-enoyl, n-C18:1) -> 2-Acyl-sn-glycero-3-phosphoethanolamine (n-C18:1) + H+ + Octadecenoate (n-C18:1) in the periplasm. Phospholipase A1 (phosphatidylethanolamine, n-C18:1) (periplasm), no gene assigned.
- H2O + Phosphatidylglycerol (didodecanoyl, n-C12:0) -> 2-Acyl-sn-glycero-3-phosphoglycerol (n-C12:0) + Dodecanoate (n-C12:0) + H+ in the periplasm. Phospholipase A1 (phosphatidylglycerol, n-C12:0) (periplasm), no gene assigned.
- H2O + Phosphatidylglycerol (ditetradecanoyl, n-C14:0) -> 2-Acyl-sn-glycero-3-phosphoglycerol (n-C14:0) + H+ + Tetradecanoate (n-C14:0) in the periplasm. Phospholipase A1 (phosphatidylglycerol, n-C14:0) (periplasm), no gene assigned.
- H2O + Phosphatidylglycerol (ditetradec-7-enoyl, n-C14:1) -> 2-Acyl-sn-glycero-3-phosphoglycerol (n-C14:1) + H+ + Tetradecenoate (n-C14:1) in the periplasm. Phospholipase A1 (phosphatidylglycerol, n-C14:1) (periplasm), no gene assigned.
- H2O + Phosphatidylglycerol (dihexadec-9-enoyl, n-C16:1) -> 2-Acyl-sn-glycero-3-phosphoglycerol (n-C16:1) + H+ + Hexadecenoate (n-C16:1) in the periplasm. Phospholipase A1 (phosphatidylglycerol, n-C16:1) (periplasm), no gene assigned.
- H2O + Phosphatidylglycerol (dioctadecanoyl, n-C18:0) -> 2-Acyl-sn-glycero-3-phosphoglycerol (n-C18:0) + H+ + Octadecanoate (n-C18:0) in the periplasm. Phospholipase A1 (phosphatidylglycerol, n-C18:0) (periplasm), no gene assigned.
- H2O + Phosphatidylglycerol (dioctadec-11-enoyl, n-C18:1) -> 2-Acyl-sn-glycero-3-phosphoglycerol (n-C18:1) + H+ + Octadecenoate (n-C18:1) in the periplasm. Phospholipase A1 (phosphatidylglycerol, n-C18:1) (periplasm), no gene assigned.
- H2O + 1,2-dihexadec-9-enoyl-sn-glycerol 3-phosphate -> 1-hexadec-9-enoyl-sn-glycerol 3-phosphate + H+ + Hexadecenoate (n-C16:1) in the periplasm. Phospholipase A2 (phosphatidate, n-C16:1) (periplasm), no gene assigned.
- 1-hexadec-9-enoyl-sn-glycerol 3-phosphate + H2O -> Glycerol 3-phosphate + H+ + Hexadecenoate (n-C16:1) in the periplasm. Lysophospholipase L1 (2-acylglycerophosphotidate, n-C16:1) (periplasm), no gene assigned.
- H2O + 1,2-dioctadecanoyl-sn-glycerol 3-phosphate -> 1-octadecanoyl-sn-glycerol 3-phosphate + H+ + Octadecanoate (n-C18:0) in the periplasm. Phospholipase A2 (phosphatidate, n-C18:0) (periplasm) (EC 3.1.1.4), no gene assigned.
- 1-octadecanoyl-sn-glycerol 3-phosphate + H2O -> Glycerol 3-phosphate + H+ + Octadecanoate (n-C18:0) in the periplasm. Lysophospholipase L1 (2-acylglycerophosphotidate, n-C18:0) (periplasm) (EC 3.1.1.5), no gene assigned.
- H2O + 1,2-dioctadec-11-enoyl-sn-glycerol 3-phosphate -> 1-octadec-11-enoyl-sn-glycerol 3-phosphate + H+ + Octadecenoate (n-C18:1) in the periplasm. Phospholipase A2 (phosphatidate, n-C18:1) (periplasm), no gene assigned.
- 1-octadec-11-enoyl-sn-glycerol 3-phosphate + H2O -> Glycerol 3-phosphate + H+ + Octadecenoate (n-C18:1) in the periplasm. Lysophospholipase L1 (2-acylglycerophosphotidate, n-C18:1) (periplasm), no gene assigned.

Genes: WP_092655821.1, WP_092652377.1, WP_092652740.1, WP_092655875.1, WP_092655561.1, WP_092655176.1, WP_092658287.1, WP_092656083.1, WP_092656221.1, WP_092652696.1, WP_092653744.1, WP_092655644.1, WP_092655765.1, WP_092650591.1, WP_092655760.1, WP_092658253.1